One subsystem of EMBL GEMs Borreliella garinii CIP 103362, a genome-scale metabolic model of Borreliella garinii CIP 103362: 8 reactions.
The model file names no subsystems; reactions are grouped by the subsystem or pathway that their identifiers have in BiGG, VMH, KEGG or MetaCyc, so a group may be only a fragment of its pathway.

1. Benzoate CoA ligase, EC 6.2.1.25
   ATP + CoA + 4 H+ + Benzoate => AMP + Diphosphate + Benzoyl-CoA  (cytosol)

2. Benzoylsuccinyl-CoA thiolase
   CoA + 4 H+ + O-Succinylbenzoyl-CoA <=> Succinyl-CoA + Benzoyl-CoA  (cytosol)

3. Benzylsuccinate CoA-transferase, EC 2.8.3.15
   Succinyl-CoA + Benzylsuccinate <=> Succinate + Benzylsuccinyl-CoA  (cytosol)

4. Benzylsuccinyl-CoA dehydrogenase
   FADH2 + E-Phenylitaconyl-CoA => FAD + Benzylsuccinyl-CoA  (cytosol)

5. Benzylsuccinate synthase, EC 4.1.99.11
   Fumarate + Toluene <=> Benzylsuccinate  (cytosol)

6. P-cresol methylhydroxylase / 4-hydroxybenzyl alcohol dehydrogenase(membrane bound, enzyme)
   Menaquinone 8 [cytosol] + 4-Hydroxy-benzyl alcohol [periplasm] => Menaquinol 8 [cytosol] + 4-Hydroxybenzaldehyde [periplasm]

7. Phenylitaconyl-CoA hydratase, EC 4.2.1.-
   H2O + E-Phenylitaconyl-CoA <=> (Hydroxymethylphenyl)succinyl-CoA  (cytosol)

8. 2-[hydroxy(phenyl)methyl]-succinyl-CoA dehydrogenase
   NAD+ + (Hydroxymethylphenyl)succinyl-CoA <=> H+ + NADH + O-Succinylbenzoyl-CoA  (cytosol)

Subsystem: Aromatic Compound degradation